A KEGG organism pathway
Organism: Robiginitalea rubriflava IMCC43444
The steps and any description are KEGG's general ones. This genome's genes are matched to them by orthology.
Only part of this genome's gene assignments is listed here.

[Reactions]
- Enzyme N6-(dihydrolipoyl)lysine => Enzyme N6-(lipoyl)lysine. Enzyme N6-(dihydrolipoyl)lysine + NAD+ <=> Enzyme N6-(lipoyl)lysine + NADH + H+ (R07618, EC 1.8.1.4). Catalysed by dihydrolipoyl dehydrogenase: lpdA (ACT6NU_11590), lpdA (ACT6NU_12745).

This pathway is Valine, leucine and isoleucine degradation - Robiginitalea rubriflava IMCC43444.
KEGG pathway rrv00280
Class: Metabolism > Amino acid metabolism
